RNA processing > organelle machinery > RNA modification > C-to-U RNA editing > PPR-type RNA editing factor activities > RNA editing factor (PPME)
Chenopodium quinoa, MapMan bin assignment (PLAZA 5.0)

Identifier: 16.11.3.3.4.58
Parent bin: RNA processing > organelle machinery > RNA modification > C-to-U RNA editing > PPR-type RNA editing factor activities

Genes assigned to this bin (2):
- AUR62035893
- AUR62035349
